Organism: Allochromatium warmingii. Proteins placed by automatic annotation (unreviewed entries).

Sub-pathway: IMP from 5-formamido-1-(5-phospho-D-ribosyl)imidazole-4-carboxamide
Step 1 of 1: IMP cyclohydrolase (EC 3.5.4.10); phosphoribosylaminoimidazolecarboxamide formyltransferase (EC 2.1.2.3). Genes: purH (SAMN05421644_11018, A0A1H3DWM0)
  IMP + H2O = 5-formamido-1-(5-phospho-D-ribosyl)imidazole-4-carboxamide [RHEA:18445]
  (6R)-10-formyltetrahydrofolate + 5-amino-1-(5-phospho-beta-D-ribosyl)imidazole-4-carboxamide = 5-formamido-1-(5-phospho-D-ribosyl)imidazole-4-carboxamide + (6S)-5,6,7,8-tetrahydrofolate [RHEA:22192]

Sub-pathway: N(1)-(5-phospho-D-ribosyl)glycinamide from 5-phospho-alpha-D-ribose 1-diphosphate
Step 1 of 2: amidophosphoribosyltransferase (EC 2.4.2.14). Genes: purF (SAMN05421644_10748, A0A1H3CYC0)
  5-phospho-beta-D-ribosylamine + L-glutamate + diphosphate = 5-phospho-alpha-D-ribose 1-diphosphate + L-glutamine + H2O [RHEA:14905]
Step 2 of 2: phosphoribosylamine--glycine ligase (EC 6.3.4.13). Genes: purD (SAMN05421644_11016, A0A1H3DWH0)
  5-phospho-beta-D-ribosylamine + glycine + ATP = N(1)-(5-phospho-beta-D-ribosyl)glycinamide + ADP + phosphate + H(+) [RHEA:17453]

Sub-pathway: N(2)-formyl-N(1)-(5-phospho-D-ribosyl)glycinamide from N(1)-(5-phospho-D-ribosyl)glycinamide (10-formyl THF route)
Step 1 of 1: phosphoribosylglycinamide formyltransferase 1 (EC 2.1.2.2). Genes: purN (SAMN05421644_1418, A0A1H3I8I7)
  N(1)-(5-phospho-beta-D-ribosyl)glycinamide + (6R)-10-formyltetrahydrofolate = N(2)-formyl-N(1)-(5-phospho-beta-D-ribosyl)glycinamide + (6S)-5,6,7,8-tetrahydrofolate + H(+) [RHEA:15053]

Sub-pathway: 5-amino-1-(5-phospho-D-ribosyl)imidazole from N(2)-formyl-N(1)-(5-phospho-D-ribosyl)glycinamide
Step 1 of 2: phosphoribosylformylglycinamidine synthase (EC 6.3.5.3). Genes: purL (SAMN05421644_1633, A0A1H3JR10)
  N(2)-formyl-N(1)-(5-phospho-beta-D-ribosyl)glycinamide + L-glutamine + ATP + H2O = 2-formamido-N(1)-(5-O-phospho-beta-D-ribosyl)acetamidine + L-glutamate + ADP + phosphate + H(+) [RHEA:17129]
Step 2 of 2: phosphoribosylformylglycinamidine cyclo-ligase (EC 6.3.3.1). Genes: purM (SAMN05421644_1417, A0A1H3I8P5)
  2-formamido-N(1)-(5-O-phospho-beta-D-ribosyl)acetamidine + ATP = 5-amino-1-(5-phospho-beta-D-ribosyl)imidazole + ADP + phosphate + H(+) [RHEA:23032]

Sub-pathway: 5-amino-1-(5-phospho-D-ribosyl)imidazole-4-carboxylate from 5-amino-1-(5-phospho-D-ribosyl)imidazole (N5-CAIR route)
Step 1 of 2: 5-(carboxyamino)imidazole ribonucleotide synthase (EC 6.3.4.18). Genes: purK (SAMN05421644_12828, A0A1H3GZU1)
  5-amino-1-(5-phospho-beta-D-ribosyl)imidazole + hydrogencarbonate + ATP = 5-carboxyamino-1-(5-phospho-D-ribosyl)imidazole + ADP + phosphate + 2 H(+) [RHEA:19317]
Step 2 of 2: 5-(carboxyamino)imidazole ribonucleotide mutase (EC 5.4.99.18). Genes: purE (SAMN05421644_12826, A0A1H3H003)
  5-carboxyamino-1-(5-phospho-D-ribosyl)imidazole + H(+) = 5-amino-1-(5-phospho-D-ribosyl)imidazole-4-carboxylate [RHEA:13193]

Sub-pathway: 5-amino-1-(5-phospho-D-ribosyl)imidazole-4-carboxamide from 5-amino-1-(5-phospho-D-ribosyl)imidazole-4-carboxylate
Step 1 of 2: phosphoribosylaminoimidazolesuccinocarboxamide synthase (EC 6.3.2.6). Genes: purC (SAMN05421644_11734, A0A1H3FAG3)
  5-amino-1-(5-phospho-D-ribosyl)imidazole-4-carboxylate + L-aspartate + ATP = (2S)-2-[5-amino-1-(5-phospho-beta-D-ribosyl)imidazole-4-carboxamido]succinate + ADP + phosphate + 2 H(+) [RHEA:22628]
Step 2 of 2: adenylosuccinate lyase (EC 4.3.2.2). Genes: SAMN05421644_1638 (A0A1H3JQM9)
  (2S)-2-[5-amino-1-(5-phospho-beta-D-ribosyl)imidazole-4-carboxamido]succinate = 5-amino-1-(5-phospho-beta-D-ribosyl)imidazole-4-carboxamide + fumarate [RHEA:23920]
  N(6)-(1,2-dicarboxyethyl)-AMP = fumarate + AMP [RHEA:16853]

Pathway: IMP biosynthesis via de novo pathway (purine metabolism) in Allochromatium warmingii.
